Thhalv10009466m.g targets
Eutrema salsugineum, PlantRegMap

Method: promoter scan with the factor's binding motif, no further support

Genes with the motif in their promoter (537):
Thhalv10000033m.g, Thhalv10000034m.g, Thhalv10000035m.g, Thhalv10000204m.g, Thhalv10000266m.g, Thhalv10000431m.g, Thhalv10000443m.g, Thhalv10000456m.g, Thhalv10000519m.g, Thhalv10000525m.g, Thhalv10000531m.g, Thhalv10000547m.g, Thhalv10000552m.g, Thhalv10000567m.g, Thhalv10000570m.g, Thhalv10000581m.g, Thhalv10000589m.g, Thhalv10000610m.g, Thhalv10000632m.g, Thhalv10000706m.g, Thhalv10000809m.g, Thhalv10000871m.g, Thhalv10001059m.g, Thhalv10001065m.g, Thhalv10001139m.g,
Thhalv10001173m.g, Thhalv10001200m.g, Thhalv10001235m.g, Thhalv10001423m.g, Thhalv10001438m.g, Thhalv10001623m.g, Thhalv10001642m.g, Thhalv10001662m.g, Thhalv10001690m.g, Thhalv10001711m.g, Thhalv10001726m.g, Thhalv10001748m.g, Thhalv10001812m.g, Thhalv10001823m.g, Thhalv10001914m.g, Thhalv10001977m.g, Thhalv10002002m.g, Thhalv10002019m.g, Thhalv10002144m.g, Thhalv10002245m.g, Thhalv10002247m.g, Thhalv10002275m.g, Thhalv10002360m.g, Thhalv10002366m.g, Thhalv10002367m.g,
Thhalv10002391m.g, Thhalv10002427m.g, Thhalv10002443m.g, Thhalv10002449m.g, Thhalv10002461m.g, Thhalv10002489m.g, Thhalv10002566m.g, Thhalv10002568m.g, Thhalv10002632m.g, Thhalv10002699m.g, Thhalv10002704m.g, Thhalv10002736m.g, Thhalv10002790m.g, Thhalv10002791m.g, Thhalv10002819m.g, Thhalv10002826m.g, Thhalv10002842m.g, Thhalv10002948m.g, Thhalv10003029m.g, Thhalv10003091m.g, Thhalv10003210m.g, Thhalv10003372m.g, Thhalv10003385m.g, Thhalv10003471m.g, Thhalv10003478m.g,
Thhalv10003567m.g, Thhalv10003577m.g, Thhalv10003687m.g, Thhalv10003726m.g, Thhalv10003781m.g, Thhalv10003936m.g, Thhalv10003946m.g, Thhalv10004040m.g, Thhalv10004149m.g, Thhalv10004202m.g, Thhalv10004223m.g, Thhalv10004361m.g, Thhalv10004817m.g, Thhalv10004856m.g, Thhalv10004894m.g, Thhalv10005284m.g, Thhalv10005332m.g, Thhalv10005339m.g, Thhalv10005379m.g, Thhalv10005409m.g, Thhalv10005588m.g, Thhalv10005657m.g, Thhalv10005659m.g, Thhalv10005704m.g, Thhalv10005706m.g,
Thhalv10005732m.g, Thhalv10005782m.g, Thhalv10005816m.g, Thhalv10006077m.g, Thhalv10006242m.g, Thhalv10006292m.g, Thhalv10006331m.g, Thhalv10006402m.g, Thhalv10006436m.g, Thhalv10006437m.g, Thhalv10006439m.g, Thhalv10006449m.g, Thhalv10006451m.g, Thhalv10006510m.g, Thhalv10006653m.g, Thhalv10006750m.g, Thhalv10006827m.g, Thhalv10006897m.g, Thhalv10006924m.g, Thhalv10007078m.g, Thhalv10007103m.g, Thhalv10007107m.g, Thhalv10007178m.g, Thhalv10007221m.g, Thhalv10007237m.g,
Thhalv10007344m.g, Thhalv10007398m.g, Thhalv10007436m.g, Thhalv10007502m.g, Thhalv10007618m.g, Thhalv10007861m.g, Thhalv10007881m.g, Thhalv10007929m.g, Thhalv10007945m.g, Thhalv10007957m.g, Thhalv10007964m.g, Thhalv10008218m.g, Thhalv10008308m.g, Thhalv10008362m.g, Thhalv10008460m.g, Thhalv10008490m.g, Thhalv10008567m.g, Thhalv10008915m.g, Thhalv10009026m.g, Thhalv10009155m.g, Thhalv10009211m.g, Thhalv10009316m.g, Thhalv10009318m.g, Thhalv10009320m.g, Thhalv10009344m.g,
Thhalv10009359m.g, Thhalv10009363m.g, Thhalv10009370m.g, Thhalv10009409m.g, Thhalv10009425m.g, Thhalv10009466m.g, Thhalv10009490m.g, Thhalv10009583m.g, Thhalv10009589m.g, Thhalv10009617m.g, Thhalv10009707m.g, Thhalv10009709m.g, Thhalv10009713m.g, Thhalv10009829m.g, Thhalv10009864m.g, Thhalv10009929m.g, Thhalv10009959m.g, Thhalv10009993m.g, Thhalv10010008m.g, Thhalv10010034m.g, Thhalv10010069m.g, Thhalv10010110m.g, Thhalv10010159m.g, Thhalv10010209m.g, Thhalv10010293m.g,
Thhalv10010358m.g, Thhalv10010366m.g, Thhalv10010521m.g, Thhalv10010556m.g, Thhalv10010560m.g, Thhalv10010585m.g, Thhalv10010666m.g, Thhalv10010701m.g, Thhalv10010752m.g, Thhalv10010776m.g, Thhalv10010820m.g, Thhalv10010928m.g, Thhalv10010934m.g, Thhalv10010945m.g, Thhalv10010968m.g, Thhalv10011027m.g, Thhalv10011038m.g, Thhalv10011078m.g, Thhalv10011103m.g, Thhalv10011123m.g, Thhalv10011369m.g, Thhalv10011498m.g, Thhalv10011547m.g, Thhalv10011606m.g, Thhalv10011706m.g,
Thhalv10011708m.g, Thhalv10011757m.g, Thhalv10011957m.g, Thhalv10011984m.g, Thhalv10011988m.g, Thhalv10012016m.g, Thhalv10012026m.g, Thhalv10012031m.g, Thhalv10012152m.g, Thhalv10012158m.g, Thhalv10012161m.g, Thhalv10012173m.g, Thhalv10012200m.g, Thhalv10012205m.g, Thhalv10012209m.g, Thhalv10012272m.g, Thhalv10012287m.g, Thhalv10012320m.g, Thhalv10012352m.g, Thhalv10012356m.g, Thhalv10012359m.g, Thhalv10012363m.g, Thhalv10012364m.g, Thhalv10012376m.g, Thhalv10012377m.g,
Thhalv10012387m.g, Thhalv10012523m.g, Thhalv10012529m.g, Thhalv10012542m.g, Thhalv10012551m.g, Thhalv10012899m.g, Thhalv10012908m.g, Thhalv10012955m.g, Thhalv10013047m.g, Thhalv10013288m.g, Thhalv10013299m.g, Thhalv10013341m.g, Thhalv10013372m.g, Thhalv10013566m.g, Thhalv10013578m.g, Thhalv10014271m.g, Thhalv10014422m.g, Thhalv10014435m.g, Thhalv10014584m.g, Thhalv10014759m.g, Thhalv10014832m.g, Thhalv10014956m.g, Thhalv10014999m.g, Thhalv10015086m.g, Thhalv10015186m.g,
Thhalv10015204m.g, Thhalv10015260m.g, Thhalv10015289m.g, Thhalv10015300m.g, Thhalv10015345m.g, Thhalv10015396m.g, Thhalv10015404m.g, Thhalv10015433m.g, Thhalv10015434m.g, Thhalv10015444m.g, Thhalv10015485m.g, Thhalv10015490m.g, Thhalv10015513m.g, Thhalv10015529m.g, Thhalv10015531m.g, Thhalv10015566m.g, Thhalv10015597m.g, Thhalv10015613m.g, Thhalv10015637m.g, Thhalv10015672m.g, Thhalv10015687m.g, Thhalv10015695m.g, Thhalv10015702m.g, Thhalv10015729m.g, Thhalv10015734m.g,
Thhalv10015801m.g, Thhalv10015804m.g, Thhalv10015819m.g, Thhalv10015828m.g, Thhalv10015830m.g, Thhalv10015861m.g, Thhalv10015868m.g, Thhalv10015941m.g, Thhalv10015948m.g, Thhalv10015970m.g, Thhalv10016009m.g, Thhalv10016031m.g, Thhalv10016037m.g, Thhalv10016038m.g, Thhalv10016041m.g, Thhalv10016151m.g, Thhalv10016166m.g, Thhalv10016181m.g, Thhalv10016194m.g, Thhalv10016295m.g, Thhalv10016376m.g, Thhalv10016398m.g, Thhalv10016601m.g, Thhalv10016684m.g, Thhalv10016695m.g,
Thhalv10016795m.g, Thhalv10016887m.g, Thhalv10017081m.g, Thhalv10017125m.g, Thhalv10017282m.g, Thhalv10017523m.g, Thhalv10017569m.g, Thhalv10017591m.g, Thhalv10017618m.g, Thhalv10017648m.g, Thhalv10017657m.g, Thhalv10017658m.g, Thhalv10017706m.g, Thhalv10017737m.g, Thhalv10017750m.g, Thhalv10017764m.g, Thhalv10017773m.g, Thhalv10017778m.g, Thhalv10017789m.g, Thhalv10017792m.g, Thhalv10017797m.g, Thhalv10017806m.g, Thhalv10017810m.g, Thhalv10017876m.g, Thhalv10017878m.g,
Thhalv10017976m.g, Thhalv10018047m.g, Thhalv10018060m.g, Thhalv10018159m.g, Thhalv10018403m.g, Thhalv10018500m.g, Thhalv10018532m.g, Thhalv10018579m.g, Thhalv10018594m.g, Thhalv10018691m.g, Thhalv10018707m.g, Thhalv10018717m.g, Thhalv10018738m.g, Thhalv10019010m.g, Thhalv10019030m.g, Thhalv10019089m.g, Thhalv10019106m.g, Thhalv10019127m.g, Thhalv10019133m.g, Thhalv10019138m.g, Thhalv10019231m.g, Thhalv10019269m.g, Thhalv10019305m.g, Thhalv10019308m.g, Thhalv10019313m.g,
Thhalv10019315m.g, Thhalv10019385m.g, Thhalv10019446m.g, Thhalv10019482m.g, Thhalv10019497m.g, Thhalv10019634m.g, Thhalv10019640m.g, Thhalv10019670m.g, Thhalv10019677m.g, Thhalv10019726m.g, Thhalv10019797m.g, Thhalv10019819m.g, Thhalv10019867m.g, Thhalv10020146m.g, Thhalv10020153m.g, Thhalv10020198m.g, Thhalv10020224m.g, Thhalv10020273m.g, Thhalv10020363m.g, Thhalv10020408m.g, Thhalv10020500m.g, Thhalv10020693m.g, Thhalv10020732m.g, Thhalv10020821m.g, Thhalv10020938m.g,
Thhalv10021138m.g, Thhalv10021203m.g, Thhalv10021535m.g, Thhalv10021600m.g, Thhalv10021601m.g, Thhalv10021631m.g, Thhalv10021678m.g, Thhalv10021727m.g, Thhalv10021791m.g, Thhalv10021828m.g, Thhalv10021832m.g, Thhalv10021928m.g, Thhalv10022010m.g, Thhalv10022029m.g, Thhalv10022128m.g, Thhalv10022161m.g, Thhalv10022172m.g, Thhalv10022177m.g, Thhalv10022297m.g, Thhalv10022328m.g, Thhalv10022372m.g, Thhalv10022395m.g, Thhalv10022411m.g, Thhalv10022497m.g, Thhalv10022561m.g,
Thhalv10022572m.g, Thhalv10022773m.g, Thhalv10022869m.g, Thhalv10022887m.g, Thhalv10022891m.g, Thhalv10022915m.g, Thhalv10023017m.g, Thhalv10023045m.g, Thhalv10023049m.g, Thhalv10023093m.g, Thhalv10023129m.g, Thhalv10023215m.g, Thhalv10023401m.g, Thhalv10023422m.g, Thhalv10023512m.g, Thhalv10023723m.g, Thhalv10023782m.g, Thhalv10023794m.g, Thhalv10023870m.g, Thhalv10023871m.g, Thhalv10023882m.g, Thhalv10023957m.g, Thhalv10023971m.g, Thhalv10024001m.g, Thhalv10024005m.g,
Thhalv10024058m.g, Thhalv10024065m.g, Thhalv10024078m.g, Thhalv10024105m.g, Thhalv10024152m.g, Thhalv10024173m.g, Thhalv10024246m.g, Thhalv10024253m.g, Thhalv10024259m.g, Thhalv10024434m.g, Thhalv10024508m.g, Thhalv10024603m.g, Thhalv10024606m.g, Thhalv10024643m.g, Thhalv10024958m.g, Thhalv10024964m.g, Thhalv10025165m.g, Thhalv10025224m.g, Thhalv10025432m.g, Thhalv10025464m.g, Thhalv10025533m.g, Thhalv10025596m.g, Thhalv10025635m.g, Thhalv10025678m.g, Thhalv10025762m.g,
Thhalv10026072m.g, Thhalv10026156m.g, Thhalv10026232m.g, Thhalv10026236m.g, Thhalv10026403m.g, Thhalv10026480m.g, Thhalv10026603m.g, Thhalv10026769m.g, Thhalv10026854m.g, Thhalv10026855m.g, Thhalv10026862m.g, Thhalv10026864m.g, Thhalv10026867m.g, Thhalv10026881m.g, Thhalv10026886m.g, Thhalv10026908m.g, Thhalv10026918m.g, Thhalv10026928m.g, Thhalv10027003m.g, Thhalv10027047m.g, Thhalv10027064m.g, Thhalv10027065m.g, Thhalv10027068m.g, Thhalv10027069m.g, Thhalv10027121m.g,
Thhalv10027133m.g, Thhalv10027158m.g, Thhalv10027162m.g, Thhalv10027192m.g, Thhalv10027223m.g, Thhalv10027224m.g, Thhalv10027243m.g, Thhalv10027244m.g, Thhalv10027261m.g, Thhalv10027294m.g, Thhalv10027421m.g, Thhalv10027445m.g, Thhalv10027513m.g, Thhalv10027525m.g, Thhalv10027557m.g, Thhalv10027597m.g, Thhalv10027713m.g, Thhalv10027789m.g, Thhalv10027801m.g, Thhalv10027862m.g, Thhalv10027915m.g, Thhalv10027957m.g, Thhalv10027970m.g, Thhalv10028023m.g, Thhalv10028036m.g,
Thhalv10028038m.g, Thhalv10028048m.g, Thhalv10028065m.g, Thhalv10028128m.g, Thhalv10028175m.g, Thhalv10028203m.g, Thhalv10028218m.g, Thhalv10028237m.g, Thhalv10028268m.g, Thhalv10028330m.g, Thhalv10028331m.g, Thhalv10028421m.g, Thhalv10028430m.g, Thhalv10028503m.g, Thhalv10028566m.g, Thhalv10028690m.g, Thhalv10028721m.g, Thhalv10028725m.g, Thhalv10028746m.g, Thhalv10028847m.g, Thhalv10028875m.g, Thhalv10028907m.g, Thhalv10028928m.g, Thhalv10029052m.g, Thhalv10029122m.g,
Thhalv10029151m.g, Thhalv10029181m.g, Thhalv10029219m.g, Thhalv10029229m.g, Thhalv10029252m.g, Thhalv10029336m.g, Thhalv10029363m.g, Thhalv10029460m.g, Thhalv10029479m.g, Thhalv10029484m.g, Thhalv10029531m.g, Thhalv10029532m.g
